# Carbon fixation pathways in prokaryotes - Candidatus Nitrosomarinus catalinensis
KEGG pathway nct00720
Organism: Candidatus Nitrosomarinus catalinensis (Prokaryotes > Archaea > Nitrososphaerota > Nitrosomarinus)
The steps and any description are KEGG's general ones. This genome's genes are matched to them by orthology.
Class: Metabolism > Energy metabolism

[Reductive citrate cycle (Arnon-Buchanan cycle) (module M00173, partly present)]
1) Acetyl-CoA => Pyruvate. 2 Reduced ferredoxin + Acetyl-CoA + CO2 + 2 H+ <=> 2 Oxidized ferredoxin + Pyruvate + CoA (R01196, EC 1.2.7.11). Catalysed by 2-oxoglutarate/2-oxoacid ferredoxin oxidoreductase subunit alpha: korA (NMSP_1312); 2-oxoglutarate/2-oxoacid ferredoxin oxidoreductase subunit beta: korB (NMSP_1311).
2) Pyruvate => Phosphoenolpyruvate. ATP + Pyruvate + Orthophosphate <=> AMP + Phosphoenolpyruvate + Diphosphate (R00206, EC 2.7.9.1). Catalysed by pyruvate, orthophosphate dikinase: ppsA (NMSP_0971).
3) Phosphoenolpyruvate => Oxaloacetate. Reaction R00345. No gene is listed for this step.
4) Oxaloacetate => (S)-Malate. (S)-Malate + NAD+ <=> Oxaloacetate + NADH + H+ (R00342, EC 1.1.1.37). Catalysed by malate dehydrogenase: mdh (NMSP_1364).
5) (S)-Malate <=> Fumarate. Reaction R01082. No gene is listed for this step.
6) Fumarate <=> Succinate. Quinone + Succinate <=> Hydroquinone + Fumarate (R02164, EC 1.3.5.1). Catalysed by succinate dehydrogenase flavoprotein subunit: nadB (NMSP_1454); succinate dehydrogenase iron-sulfur subunit: NMSP_1451; succinate dehydrogenase membrane anchor subunit: NMSP_1452.
7) Succinate => Succinyl-CoA. ATP + Succinate + CoA <=> ADP + Orthophosphate + Succinyl-CoA (R00405, EC 6.2.1.5). Catalysed by succinyl-CoA synthetase alpha subunit: sucD_1 (NMSP_0498); succinyl-CoA synthetase beta subunit: NMSP_0499.
8) Succinyl-CoA => 2-Oxoglutarate. 2 Reduced ferredoxin + Succinyl-CoA + CO2 + 2 H+ <=> 2 Oxidized ferredoxin + 2-Oxoglutarate + CoA (R01197, EC 1.2.7.11, 1.2.7.3). Catalysed by 2-oxoglutarate/2-oxoacid ferredoxin oxidoreductase subunit alpha: korA; 2-oxoglutarate/2-oxoacid ferredoxin oxidoreductase subunit beta: korB.
9) 2-Oxoglutarate => Isocitrate. Reaction R00267. No gene is listed for this step.
10) Isocitrate => cis-Aconitate. Isocitrate <=> cis-Aconitate + H2O (R01900, EC 4.2.1.3). Catalysed by aconitate hydratase: hacA_1 (NMSP_0283).
11) cis-Aconitate => Citrate. Citrate <=> cis-Aconitate + H2O (R01325, EC 4.2.1.3). Catalysed by aconitate hydratase: hacA_1.
12) Citrate => (3S)-Citryl-CoA. Reaction R01322. No gene is listed for this step.
13) (3S)-Citryl-CoA => Oxaloacetate + Acetyl-CoA. Reaction R00354. No gene is listed for this step.

[Further reactions]
  Acetyl-CoA => Malonyl-CoA. ATP + Acetyl-CoA + HCO3- <=> ADP + Orthophosphate + Malonyl-CoA (R00742, EC 6.4.1.2). Catalysed by acetyl-CoA/propionyl-CoA carboxylase: pycA_2 (NMSP_1437); acetyl-CoA/propionyl-CoA carboxylase: NMSP_1438; biotin carboxyl carrier protein: pycB (NMSP_1436).
  3-Oxopropanoate => 3-Hydroxypropanoate. 3-Hydroxypropanoate + NADP+ <=> 3-Oxopropanoate + NADPH + H+ (R09289, EC 1.1.1.-). Catalysed by malonic semialdehyde reductase: egsA_1 (NMSP_0157), NMSP_0516.
  3-Hydroxypropionyl-CoA => Propenoyl-CoA. 3-Hydroxypropionyl-CoA <=> Propenoyl-CoA + H2O (R03045, EC 4.2.1.116). Catalysed by 3-hydroxypropionyl-coenzyme A dehydratase: NMSP_0386.
  Propanoyl-CoA => (S)-Methylmalonyl-CoA. ATP + Propanoyl-CoA + HCO3- <=> ADP + Orthophosphate + (S)-Methylmalonyl-CoA (R01859, EC 6.4.1.3). Catalysed by acetyl-CoA/propionyl-CoA carboxylase: pycA_2; acetyl-CoA/propionyl-CoA carboxylase: NMSP_1438; biotin carboxyl carrier protein: pycB.
  (S)-Methylmalonyl-CoA => (R)-Methylmalonyl-CoA. (R)-Methylmalonyl-CoA <=> (S)-Methylmalonyl-CoA (R02765, EC 5.1.99.1). Catalysed by methylmalonyl-CoA/ethylmalonyl-CoA epimerase: NMSP_0675.
  (R)-Methylmalonyl-CoA <=> Succinyl-CoA (R00833, EC 5.4.99.2). Catalysed by methylmalonyl-CoA mutase, N-terminal domain: NMSP_0674; methylmalonyl-CoA mutase, C-terminal domain: NMSP_0668.
  4-Hydroxybutyryl-CoA => Crotonoyl-CoA. 4-Hydroxybutyryl-CoA <=> Crotonoyl-CoA + H2O (R10782, EC 4.2.1.120). Catalysed by 4-hydroxybutyryl-CoA dehydratase / vinylacetyl-CoA-Delta-isomerase: NMSP_1505.
  Crotonoyl-CoA => (S)-3-Hydroxybutanoyl-CoA. (S)-3-Hydroxybutanoyl-CoA <=> Crotonoyl-CoA + H2O (R03026, EC 4.2.1.17). Catalysed by enoyl-CoA hydratase / 3-hydroxyacyl-CoA dehydrogenase: NMSP_0604.
  (S)-3-Hydroxybutanoyl-CoA => Acetoacetyl-CoA. (S)-3-Hydroxybutanoyl-CoA + NAD+ <=> Acetoacetyl-CoA + NADH + H+ (R01975, EC 1.1.1.35). Catalysed by enoyl-CoA hydratase / 3-hydroxyacyl-CoA dehydrogenase: NMSP_0604.
  Acetoacetyl-CoA => Acetyl-CoA. 2 Acetyl-CoA <=> CoA + Acetoacetyl-CoA (R00238, EC 2.3.1.9). Catalysed by acetyl-CoA C-acetyltransferase: NMSP_0799, NMSP_1574.
  10-Formyltetrahydrofolate => 5,10-Methenyltetrahydrofolate. 5,10-Methenyltetrahydrofolate + H2O <=> 10-Formyltetrahydrofolate + H+ (R01655, EC 3.5.4.9). Catalysed by methylenetetrahydrofolate dehydrogenase (NADP+) / methenyltetrahydrofolate cyclohydrolase: folD (NMSP_0505).
  5,10-Methenyltetrahydrofolate => 5,10-Methylenetetrahydrofolate. 5,10-Methylenetetrahydrofolate + NADP+ <=> 5,10-Methenyltetrahydrofolate + NADPH (R01220, EC 1.5.1.5). Catalysed by methylenetetrahydrofolate dehydrogenase (NADP+) / methenyltetrahydrofolate cyclohydrolase: folD.
  3-Hydroxypropanoate => 3-Hydroxypropionyl-CoA. 3-Hydroxypropionyl-CoA + Orthophosphate + ADP <=> 3-Hydroxypropanoate + CoA + ATP (R03157, EC 6.2.1.-). Catalysed by 3-hydroxypropionyl-CoA synthetase (ADP-forming): NMSP_0385.
  4-Hydroxybutanoic acid => 4-Hydroxybutyryl-CoA. 4-Hydroxybutanoic acid + ATP + CoA <=> 4-Hydroxybutyryl-CoA + ADP + Orthophosphate (R10758, EC 6.2.1.56). Catalysed by 4-hydroxybutyrate---CoA ligase (ADP-forming): sucD_2 (NMSP_1506).
  Acetate => Acetyl-CoA. ATP + Acetate + CoA <=> AMP + Diphosphate + Acetyl-CoA (R00235, EC 6.2.1.1). Catalysed by acetyl-CoA synthetase: acsA_1 (NMSP_0839), acsA_2 (NMSP_0983).
